Organism: Thetidibacter halocola. Proteins placed by automatic annotation (unreviewed entries).

Sub-pathway: cob(II)yrinate a,c-diamide from precorrin-2 (aerobic route)
Step 9 of 10: hydrogenobyrinic acid a,c-diamide synthase (glutamine-hydrolyzing) (EC 6.3.5.9). Genes: cobB (KB874_07515, A0A8J8B7R4)
  hydrogenobyrinate + 2 L-glutamine + 2 ATP + 2 H2O = hydrogenobyrinate a,c-diamide + 2 L-glutamate + 2 ADP + 2 phosphate + 2 H(+) [RHEA:12544]

Sub-pathway: adenosylcobalamin from cob(II)yrinate a,c-diamide
Step 2 of 7: corrinoid adenosyltransferase (EC 2.5.1.17). Genes: cobO (KB874_07575, A0A8J8B6G6)
  2 cob(II)yrinate a,c diamide + reduced [electron-transfer flavoprotein] + 2 ATP = 2 adenosylcob(III)yrinate a,c-diamide + 2 triphosphate + oxidized [electron-transfer flavoprotein] + 3 H(+) [RHEA:11528]
  2 cob(II)alamin + reduced [electron-transfer flavoprotein] + 2 ATP = 2 adenosylcob(III)alamin + 2 triphosphate + oxidized [electron-transfer flavoprotein] + 3 H(+) [RHEA:28671]
Step 2 of 7: corrinoid adenosyltransferase (EC 2.5.1.17). Genes: KB874_06750 (A0A8J7WA97)
  2 cob(II)alamin + reduced [electron-transfer flavoprotein] + 2 ATP = 2 adenosylcob(III)alamin + 2 triphosphate + oxidized [electron-transfer flavoprotein] + 3 H(+) [RHEA:28671]
  2 cob(II)yrinate a,c diamide + reduced [electron-transfer flavoprotein] + 2 ATP = 2 adenosylcob(III)yrinate a,c-diamide + 2 triphosphate + oxidized [electron-transfer flavoprotein] + 3 H(+) [RHEA:11528]
Step 5 of 7: adenosylcobinamide-phosphate guanylyltransferase (EC 2.7.7.62); adenosylcobinamide kinase (EC 2.7.1.156). Genes: cobU (KB874_07620, A0A8J7WAG9)
  adenosylcob(III)inamide phosphate + GTP + H(+) = adenosylcob(III)inamide-GDP + diphosphate [RHEA:22712]
  adenosylcob(III)inamide + GTP = adenosylcob(III)inamide phosphate + GDP + H(+) [RHEA:15765]
  adenosylcob(III)inamide + ATP = adenosylcob(III)inamide phosphate + ADP + H(+) [RHEA:15769]
Step 7 of 7: adenosylcobinamide-GDP ribazoletransferase (EC 2.7.8.26). Genes: cobS (KB874_01990, A0A8J7WCV8)
  alpha-ribazole 5'-phosphate + adenosylcob(III)inamide-GDP = adenosylcob(III)alamin 5'-phosphate + GMP + H(+) [RHEA:23560]
  alpha-ribazole + adenosylcob(III)inamide-GDP = adenosylcob(III)alamin + GMP + H(+) [RHEA:16049]

Not placed at a step:
Member: threonine-phosphate decarboxylase (EC 4.1.1.81). Genes: KB874_07605 (A0A8J7WAJ9)
  O-phospho-L-threonine + H(+) = (R)-1-aminopropan-2-yl phosphate + CO2 [RHEA:11492]
Other members. Genes: KB874_07545 (A0A8J7WAF8), KB874_07295 (A0A8J7WAG5), cbiE (KB874_07530, A0A8J7WAJ0), cobM (KB874_07520, A0A8J7WAJ6), cobQ (KB874_07595, A0A8J7WAK6), KB874_07550 (A0A8J7WEM7), KB874_07535 (A0A8J7WEN7), cobD (KB874_07610, A0A8J7WEQ1), cobJ (KB874_07540, A0A8J7WF18)

Pathway: adenosylcobalamin biosynthesis (cofactor biosynthesis) in Thetidibacter halocola.
